Riboflavin biosynthesis in Allomyces macrogynus ATCC 38327

Class: Cofactor biosynthesis. Proteins placed by automatic annotation (unreviewed entries).

Sub-pathway: 2-hydroxy-3-oxobutyl phosphate from D-ribulose 5-phosphate
Step 1 of 1: 3,4-dihydroxy-2-butanone-4-phosphate synthase (EC 4.1.99.12). Genes: AMAG_07074 (A0A0L0SH04), AMAG_07969 (A0A0L0SJY5)
  D-ribulose 5-phosphate = (2S)-2-hydroxy-3-oxobutyl phosphate + formate + H(+) [RHEA:18457]

Sub-pathway: riboflavin from 2-hydroxy-3-oxobutyl phosphate and 5-amino-6-(D-ribitylamino)uracil
Step 1 of 2: 6,7-dimethyl-8-ribityllumazine synthase (EC 2.5.1.78). Genes: AMAG_09052 (A0A0L0SN94), AMAG_11995 (A0A0L0SYH2)
  (2S)-2-hydroxy-3-oxobutyl phosphate + 5-amino-6-(D-ribitylamino)uracil = 6,7-dimethyl-8-(1-D-ribityl)lumazine + phosphate + 2 H2O + H(+) [RHEA:26152]
